# Lysine degradation - Methylophaga marina
KEGG pathway mmaf00310
Organism: Methylophaga marina (Prokaryotes > Bacteria > other Gammaproteobacteria > Methylophaga)
Genes are placed on KEGG's reference pathway by orthology. The organism may not use every step.
Class: Metabolism > Amino acid metabolism

[Reactions]
  5-Oxopentanoate <=> Glutarate. 5-Oxopentanoate + NAD+ + H2O <=> Glutarate + NADH + H+ (R02401, EC 1.2.1.20). Catalysed by succinate-semialdehyde dehydrogenase / glutarate-semialdehyde dehydrogenase: GCM100_02310, GCM100_25050.
  Enzyme N6-(dihydrolipoyl)lysine => Enzyme N6-(lipoyl)lysine. Enzyme N6-(dihydrolipoyl)lysine + NAD+ <=> Enzyme N6-(lipoyl)lysine + NADH + H+ (R07618, EC 1.8.1.4). Catalysed by dihydrolipoyl dehydrogenase: GCM100_09070, lpdA (GCM100_28590).
  D-Lysine <=> 6-Amino-2-oxohexanoate. D-Lysine + 2-Oxo acid <=> 6-Amino-2-oxohexanoate + D-Amino acid (R02851, EC 2.6.1.21). Catalysed by D-alanine transaminase: GCM100_24260.
